γ-glutamyl cycle

Organism: Thellungiella parvula
Source: TparvulaCyc enzyme list, placed on PMN pathways by enzyme name (computationally predicted pathway/genome database)

Reactions in order:
1. L-cysteinylglycine + H2O => L-cysteine + glycine (EC 3.4.13.18; RXN-6622)
   no enzyme is linked to this step in the database
   follows step 5
2. 5-oxo-L-proline + 2 H2O + ATP => H+ + L-glutamate + phosphate + ADP (EC 3.5.2.9; 5-OXOPROLINASE-ATP-HYDROLYSING-RXN)
   enzyme: 5-oxoprolinase, encoded by TP7G04200
   follows step 6
[glutathione biosynthesis]
3. L-glutamate + L-cysteine + ATP => γ-L-glutamyl-L-cysteine + ADP + phosphate + H+ (EC 6.3.2.2; GLUTCYSLIG-RXN)
   no enzyme is linked to this step in the database
4. glycine + γ-L-glutamyl-L-cysteine + ATP => glutathione + ADP + phosphate + H+ (EC 6.3.2.3; GLUTATHIONE-SYN-RXN)
   enzyme: glutathione synthetase, encoded by TP2G20600
5. glutathione + a proteinogenic amino acid => an α-(γ-L-glutamyl)-L-amino acid + L-cysteinylglycine (EC 2.3.2.2; RXN-6601)
   enzyme: gamma-glutamyltranspeptidase, encoded by TP1G20750, TP5G25730, TP7G27120, TP7G27130, TP7G27140, TP7G36240, TP7G36250
6. an α-(γ-L-glutamyl)-L-amino acid => an L-amino acid + 5-oxo-L-proline (EC 4.3.2.9; GAMMA-GLUTAMYLCYCLOTRANSFERASE-RXN)
   no enzyme is linked to this step in the database

Genes (9): TP7G04200, TP2G20600, TP1G20750, TP5G25730, TP7G27120, TP7G27130, TP7G27140, TP7G36240, TP7G36250

Identifier: PWY-4041
Synonyms: glutathione metabolism
Pathway class: Reductant Biosynthesis
Sub-pathways: glutathione biosynthesis
Evidence in the reference record: computational

Summary (from the reference record of this pathway):
General background: The γ-glutamyl cycle has long been regarded as a glutathione-dependent amino acid transport system across membranes into cells such as L-cysteine, L-methionine, and L-glutamine [PMID 5274454]. Others have considered the cycle as a producer of extracellular signals, i.e. gamma-glutamyl amino acids, that are converted, for example to 5-oxoproline, which activates uptake and/or metabolism of amino acids [PMID 2575355]. In either case it has been demonstrated that the γ-glutamyl cycle links the intracellular glutathione biosynthesis and the consumption of glutathione, which represents the major thiol and reductant in eukaryotic organisms. About the pathway: The first step in the cycle comprises the formation of γ-glutamyl amino acids by cleaving the γ-peptide bond between glutamate and cysteine. The enzyme(s), i.e. γ-glutamyltransferase (GGT - syn. γ-glutamyl transpeptidase, EC 2.3.2.2) has been identified and partially characterized in Arabidopsis thaliana. It has been shown that the two identified genes encoding GGT are differentially expressed indicating variant functions in special tissues [PMID 17316175]. The following steps catalyzed by γ-glutamylcyclotransferase and 5-oxoprolinase producing 5-oxoproline and L-glutamate, respectively. Those enzymes have not yet been characterized in Arabidopsis, but have been shown to be present in plants [PMID 9601076] [PMID 7445678] [PMID 16660609] [PMID 11302195]. The final steps to close the cycle are carried out by glutamate-cysteine ligase and glutathione-synthase. The formation of the amide linkage between cycsteine and glutamate is catalyzed by the glutamate-cysteine ligase; the reaction has been regarded as rate-limiting step in the formation of glutathione and was characterized in Arabidopsis thaliana [PMID 1112810] [PMID 7937837]. Glutathione synthetase is a physiological dimer and catalyzes the ATP-dependent conversion of L-γ-glutamylcysteine to glutathione. The enzyme has been found and characterized in Arabidopsis confirming its molecular function by recombinant expressed protein and functional complementation of glutathione synthase deficient heterologous organisms [PMID 8612643] [PMID 8914526] [PMID 15302873].
